Organism: Rattus norvegicus (translated from human by orthology)
Evidence: text mining, prediction, high-throughput screens or automatic expansion of pathway diagrams; not curated as such by hand

Text-mined or predicted regulation:
- E2f4 regulates transcription of [this gene product] [HTRIdb, PAZAR, DoRothEA confidence D; PMID 17531812]
- Transcription factors without a cited paper, each regulates transcription of [this gene product]: A0A8I5ZMQ8, Esr1, Fos, Foxa1, Tfap2c [PAZAR, DoRothEA confidence D]; Egr1 [HOCOMOCO, PAZAR, DoRothEA confidence C]; Irf3 [ReMap, DoRothEA confidence D]; Sp1 [ENCODE-proximal]

Target: Otub2
Identifier: A0A8I6G7I8